Regulon: Peinf101Scf04358g00011 targets (part 1 of 2)
Species: Petunia inflata
Database: PlantRegMap
Method: promoter scan with the factor's binding motif, no further support

Genes with the motif in their promoter (1365):
Peinf101Scf02062g00048, Peinf101Scf01294g06045, Peinf101Scf00876g09018, Peinf101Scf02537g00011, Peinf101Scf01380g07026, Peinf101Scf00049g03014, Peinf101Scf03477g00015, Peinf101Scf02008g02022, Peinf101Scf01347g01004, Peinf101Scf01416g05034, Peinf101Scf04719g00011, Peinf101Scf00357g06021, Peinf101Scf00776g00003, Peinf101Scf00137g03009, Peinf101Scf00197g06003, Peinf101Scf01452g17001, Peinf101Scf02318t02007, Peinf101Scf00461g01025, Peinf101Scf00471g02017, Peinf101Scf01065g01016, Peinf101Scf00931g05044, Peinf101Scf00278g01023, Peinf101Scf00120g11021, Peinf101Scf00373g17012, Peinf101Scf00930g02016,
Peinf101Scf01186g03021, Peinf101Scf00953g00017, Peinf101Scf00062g05024, Peinf101Scf01047g03029, Peinf101Scf01701g04005, Peinf101Scf00042g05003, Peinf101Scf00468g02024, Peinf101Scf00584g01012, Peinf101Scf02395g00022, Peinf101Scf11339g00007, Peinf101Scf00877g03016, Peinf101Scf01130g00034, Peinf101Scf01210g02002, Peinf101Scf00590g40012, Peinf101Scf00477g07016, Peinf101Scf00445g11025, Peinf101Scf01043g03001, Peinf101Scf00001g18013, Peinf101Scf00914g06029, Peinf101Scf00623g04025, Peinf101Scf00586g11030, Peinf101Scf00445g06012, Peinf101Scf00197g19018, Peinf101Scf01556g08050, Peinf101Scf00216g02011,
Peinf101Scf00559g01007, Peinf101Scf00442g01015, Peinf101Scf00506g20012, Peinf101Scf01452g01018, Peinf101Ctg12312765g00001, Peinf101Scf01205g03028, Peinf101Scf00264g02018, Peinf101Scf00598g00042, Peinf101Scf00154g00013, Peinf101Scf00482g02020, Peinf101Scf01262g08002, Peinf101Scf00463g04005, Peinf101Scf01725g00002, Peinf101Scf01044g05025, Peinf101Scf00384g06022, Peinf101Scf05332g00026, Peinf101Scf00570g02018, Peinf101Scf00167g09015, Peinf101Scf00345g05020, Peinf101Scf00216g04002, Peinf101Scf00500g06039, Peinf101Scf01271g03007, Peinf101Scf00107g11043, Peinf101Scf00318g16022, Peinf101Scf01191g01020,
Peinf101Scf00421g13003, Peinf101Scf00392g01021, Peinf101Scf00760g01009, Peinf101Scf00231g23026, Peinf101Scf02946g00001, Peinf101Scf01945g09023, Peinf101Scf00650g00019, Peinf101Scf00099g02018, Peinf101Scf00871g05014, Peinf101Scf00294g00011, Peinf101Scf00393g04013, Peinf101Scf02042g00015, Peinf101Scf00879g08022, Peinf101Scf00930g00003, Peinf101Scf00236g08022, Peinf101Scf00746g02015, Peinf101Scf00303g08001, Peinf101Scf00655g00016, Peinf101Scf01622g00028, Peinf101Scf01452g11036, Peinf101Scf02137g00013, Peinf101Scf01061t01001, Peinf101Scf00152g04005, Peinf101Scf00049g12024, Peinf101Scf01889g16028,
Peinf101Scf00539g05009, Peinf101Scf01482g12003, Peinf101Scf20508g00003, Peinf101Scf00536g11007, Peinf101Scf01734g01029, Peinf101Scf00229g12029, Peinf101Scf00381g15027, Peinf101Scf01326g05023, Peinf101Scf00046g07026, Peinf101Scf03768g00010, Peinf101Scf19550t00002, Peinf101Scf02142g00002, Peinf101Scf01033g01019, Peinf101Scf00445g26003, Peinf101Scf00041g11003, Peinf101Scf00101g01004, Peinf101Scf00264g08021, Peinf101Scf00408g16008, Peinf101Scf00364g12018, Peinf101Ctg13511918t00001, Peinf101Scf02300g00021, Peinf101Scf01945g09001, Peinf101Scf01775g00024, Peinf101Scf00082g10014, Peinf101Scf02877g01053,
Peinf101Scf00657g01019, Peinf101Scf00506g02037, Peinf101Scf00670g05005, Peinf101Scf00594g19001, Peinf101Scf00582g01005, Peinf101Scf00594g11025, Peinf101Scf01889g01005, Peinf101Scf00650g15031, Peinf101Scf01743g01009, Peinf101Scf01833g00017, Peinf101Scf01147g00018, Peinf101Scf06778g00007, Peinf101Scf01292g07030, Peinf101Scf01262g00036, Peinf101Scf03025g00021, Peinf101Scf00149g02001, Peinf101Scf00752g02008, Peinf101Scf00827g00007, Peinf101Scf02312g04080, Peinf101Scf00102g20016, Peinf101Scf02458g00007, Peinf101Scf00267g06030, Peinf101Scf02272g00045, Peinf101Scf00782g05004, Peinf101Scf00060g09028,
Peinf101Scf02030g08045, Peinf101Scf00028g01014, Peinf101Scf01180g06010, Peinf101Scf00445g07019, Peinf101Scf02382g04021, Peinf101Scf00297g04009, Peinf101Scf00979g00024, Peinf101Scf00299g00011, Peinf101Scf00121g08014, Peinf101Scf06810g00024, Peinf101Scf00001g19023, Peinf101Scf00335g03016, Peinf101Scf01118g03002, Peinf101Scf03935g00005, Peinf101Scf01233t00001, Peinf101Scf00645t03001, Peinf101Scf00606g03028, Peinf101Scf01009g04002, Peinf101Scf01143g02028, Peinf101Scf00361g01002, Peinf101Scf01822g04005, Peinf101Scf01080g00014, Peinf101Scf00911g00007, Peinf101Scf00672g12027, Peinf101Scf00137g02012,
Peinf101Scf01186g03024, Peinf101Scf04863g00015, Peinf101Scf01391g00010, Peinf101Scf00395g04032, Peinf101Scf00152g07007, Peinf101Scf01174g08011, Peinf101Scf03823g00004, Peinf101Scf00413g00023, Peinf101Scf00680g04014, Peinf101Scf05961t00001, Peinf101Scf00606g03024, Peinf101Scf02502g03032, Peinf101Scf00058g02012, Peinf101Ctg13641749g00002, Peinf101Scf00692g13009, Peinf101Scf00035g03012, Peinf101Scf00879g14013, Peinf101Scf01429g00015, Peinf101Scf00035g27003, Peinf101Scf00559g14003, Peinf101Scf02979g00021, Peinf101Scf00630g02019, Peinf101Scf00756g01009, Peinf101Scf02760g00025, Peinf101Scf12521g00003,
Peinf101Scf01626g00009, Peinf101Scf00782g12008, Peinf101Scf00382g03006, Peinf101Scf01027g00023, Peinf101Scf01050g07010, Peinf101Scf03643g00028, Peinf101Scf00297g02016, Peinf101Scf00192g01002, Peinf101Scf00255g01009, Peinf101Scf01730g00034, Peinf101Scf03443g01037, Peinf101Scf02106g00003, Peinf101Scf01272g04034, Peinf101Scf01016g00016, Peinf101Ctg13668469t00001, Peinf101Scf00979g00025, Peinf101Scf00170g01013, Peinf101Scf02138g00014, Peinf101Scf01468g09034, Peinf101Scf01875g03011, Peinf101Scf01631g01038, Peinf101Scf01271g07008, Peinf101Scf03964g00003, Peinf101Scf01380g00033, Peinf101Scf00623g04003,
Peinf101Scf06175g00007, Peinf101Scf01142g07013, Peinf101Scf01538g01007, Peinf101Scf00381g16015, Peinf101Scf00276g08016, Peinf101Scf00317g02005, Peinf101Scf02141g00048, Peinf101Scf00500g14044, Peinf101Scf01572g00027, Peinf101Scf01456g01013, Peinf101Scf00457g26011, Peinf101Scf00339g05025, Peinf101Scf00857g07013, Peinf101Scf00035g06010, Peinf101Scf01082g00015, Peinf101Scf00146g02001, Peinf101Scf01444g00016, Peinf101Scf01955g00001, Peinf101Scf00041g05026, Peinf101Scf01790g01037, Peinf101Scf01186g06032, Peinf101Scf07352g00001, Peinf101Scf20273g00003, Peinf101Scf01933g02017, Peinf101Scf02768g00023,
Peinf101Scf01164g06029, Peinf101Scf02507g00027, Peinf101Scf02312g03015, Peinf101Scf00206g06008, Peinf101Ctg13400772g00002, Peinf101Scf00457g15006, Peinf101Scf00659g02028, Peinf101Scf02872t01002, Peinf101Scf00289g01014, Peinf101Scf00376g01016, Peinf101Scf00150g11022, Peinf101Scf01155g04025, Peinf101Scf01007g00006, Peinf101Scf01093g12002, Peinf101Scf01633g06018, Peinf101Scf00586g04001, Peinf101Scf00278g03004, Peinf101Scf00928g09012, Peinf101Scf01666g00017, Peinf101Scf00507g05011, Peinf101Scf00645g12009, Peinf101Scf00268g05012, Peinf101Scf00056g18027, Peinf101Scf00278g00002, Peinf101Scf03816g00042,
Peinf101Scf00007g07009, Peinf101Scf01064g00001, Peinf101Scf00971g00009, Peinf101Scf00501g04011, Peinf101Scf04380g00008, Peinf101Scf10413g00001, Peinf101Scf03171g02027, Peinf101Scf00013g07018, Peinf101Scf00527g16002, Peinf101Scf01633g09047, Peinf101Scf00214g04020, Peinf101Scf00928g11002, Peinf101Scf00116g11050, Peinf101Scf00713g12010, Peinf101Scf01262g01023, Peinf101Scf01173g10010, Peinf101Scf00113g00013, Peinf101Scf07560g00002, Peinf101Scf00677g12022, Peinf101Scf00797g15007, Peinf101Scf03964g00012, Peinf101Scf01475g02003, Peinf101Scf00019t10002, Peinf101Scf02093g01011, Peinf101Scf00058g06013,
Peinf101Scf00284g04030, Peinf101Scf00459g06017, Peinf101Scf00565g10004, Peinf101Scf01734g03044, Peinf101Scf00476g06043, Peinf101Scf00039g23024, Peinf101Scf00665g14020, Peinf101Scf00665g11002, Peinf101Scf01533g05068, Peinf101Scf00261g08019, Peinf101Scf04103g00077, Peinf101Scf03679g05049, Peinf101Scf04861g00011, Peinf101Scf00753g13015, Peinf101Scf00133g03001, Peinf101Scf00235g05003, Peinf101Scf01172g02031, Peinf101Scf00665g12025, Peinf101Scf01317g08012, Peinf101Scf02382g01033, Peinf101Scf00216g04008, Peinf101Scf02382g05017, Peinf101Scf01154g03027, Peinf101Scf01163g00020, Peinf101Scf00736g12011,
Peinf101Scf01436g12006, Peinf101Scf00035g33004, Peinf101Scf00661g04043, Peinf101Scf02312g04016, Peinf101Scf07326g00017, Peinf101Scf00889g14034, Peinf101Scf00145g17017, Peinf101Scf00151g17007, Peinf101Scf00791g10028, Peinf101Scf01889g13056, Peinf101Scf01326g04017, Peinf101Scf01638g01001, Peinf101Scf15687g00001, Peinf101Scf04997g00003, Peinf101Scf01550g02016, Peinf101Scf04736t01002, Peinf101Scf00630g10020, Peinf101Scf00102g10011, Peinf101Scf01261g00004, Peinf101Scf00073g02007, Peinf101Scf02344g00007, Peinf101Scf01026g01009, Peinf101Scf01254g10011, Peinf101Scf02296g00031, Peinf101Scf01933g00024,
Peinf101Scf03994g01007, Peinf101Scf00403g05015, Peinf101Scf00519g03005, Peinf101Scf04685g00003, Peinf101Scf01164g09020, Peinf101Scf00223g01011, Peinf101Scf00985g08017, Peinf101Scf01180g05005, Peinf101Scf01642g05016, Peinf101Scf00851g00002, Peinf101Scf01278g09054, Peinf101Scf00172g00007, Peinf101Scf00301g04020, Peinf101Scf00578g05007, Peinf101Scf02353g01038, Peinf101Scf00516g01003, Peinf101Scf01234g04019, Peinf101Scf00248g01022, Peinf101Scf00262g05017, Peinf101Scf00710g00018, Peinf101Scf00540g02017, Peinf101Scf01533g01035, Peinf101Scf02786g01039, Peinf101Scf00436g00011, Peinf101Scf00100g07011,
Peinf101Scf00482g06039, Peinf101Scf00782g13027, Peinf101Scf00679g02013, Peinf101Scf01844g05030, Peinf101Scf00421g23009, Peinf101Scf00255g04004, Peinf101Scf13266g00003, Peinf101Scf00994g05021, Peinf101Scf00428g00017, Peinf101Scf00125g02029, Peinf101Scf00506g17002, Peinf101Scf00001g06003, Peinf101Scf00169g07021, Peinf101Scf10779g00002, Peinf101Scf00131g08008, Peinf101Scf00336g11017, Peinf101Scf00236g25005, Peinf101Scf01452g03021, Peinf101Scf00366g02021, Peinf101Scf02395g01022, Peinf101Scf00363g05014, Peinf101Scf01468g06045, Peinf101Scf00001g22030, Peinf101Scf03679g02019, Peinf101Scf01674g00001,
Peinf101Scf01436g05017, Peinf101Scf01468g04059, Peinf101Scf00471g17027, Peinf101Scf00347g03021, Peinf101Scf01365g01006, Peinf101Scf00835g11035, Peinf101Scf02210g00012, Peinf101Scf00062g06026, Peinf101Scf02347g01026, Peinf101Scf02242g02015, Peinf101Scf00421g04022, Peinf101Scf02353g01028, Peinf101Scf00445g02008, Peinf101Scf00032g07020, Peinf101Scf00506g09025, Peinf101Scf01889g12026, Peinf101Scf00587g04008, Peinf101Scf03917g00013, Peinf101Scf03069t02001, Peinf101Scf00501t00001, Peinf101Scf00227g07002, Peinf101Scf01267g03009, Peinf101Scf02073g02023, Peinf101Scf09010g00010, Peinf101Scf00747g02030,
Peinf101Scf01633g09044, Peinf101Scf00001t25001, Peinf101Scf00437g08009, Peinf101Scf00321g06014, Peinf101Scf01775g03021, Peinf101Scf05995g00008, Peinf101Scf00405g19021, Peinf101Scf01099g02006, Peinf101Scf00181g11004, Peinf101Scf02433g00009, Peinf101Scf00249g07029, Peinf101Scf00713g09019, Peinf101Scf00961g05014, Peinf101Scf01703g01018, Peinf101Scf01218g00005, Peinf101Scf02160g02012, Peinf101Scf02382g09019, Peinf101Scf02272g00012, Peinf101Scf00226g02004, Peinf101Scf01786g03023, Peinf101Scf00434g02008, Peinf101Scf01200g10004, Peinf101Ctg13824208g00015, Peinf101Scf00554g05018, Peinf101Scf02107g02042,
Peinf101Scf01230g00013, Peinf101Scf01171g00016, Peinf101Scf01730g00035, Peinf101Scf01447g01018, Peinf101Scf02339g02023, Peinf101Scf01482g09006, Peinf101Scf00384g04015, Peinf101Scf00356g00024, Peinf101Scf05827g00008, Peinf101Scf01192g05051, Peinf101Scf00167g05017, Peinf101Scf03307g00039, Peinf101Scf03236g00009, Peinf101Scf00403g07009, Peinf101Scf00556g02009, Peinf101Scf04103g00040, Peinf101Scf02365g00032, Peinf101Scf00857g02029, Peinf101Scf02194g00003, Peinf101Scf00714g03016, Peinf101Scf14024g00006, Peinf101Scf01900g00002, Peinf101Scf00019g16011, Peinf101Scf00914g07015, Peinf101Scf01482g05051,
Peinf101Scf03684g00016, Peinf101Scf01889g15034, Peinf101Scf04017g01010, Peinf101Scf00073g06023, Peinf101Scf00395g02051, Peinf101Scf01601g00028, Peinf101Scf00170g03001, Peinf101Scf01933g01024, Peinf101Scf00317g02029, Peinf101Scf00248g02009, Peinf101Scf00789g12007, Peinf101Scf00726g02010, Peinf101Scf00577g03006, Peinf101Scf04354g00002, Peinf101Scf00056g02016, Peinf101Scf00936g03003, Peinf101Scf00809g02019, Peinf101Scf01799g01001, Peinf101Scf00133g05010, Peinf101Scf01850g03020, Peinf101Scf00524g00005, Peinf101Scf00606g00017, Peinf101Scf01529g01006, Peinf101Scf00661g01035, Peinf101Scf02138g03046,
Peinf101Scf00175g14013, Peinf101Scf00197g20006, Peinf101Scf00358g04002, Peinf101Scf00212g00012, Peinf101Scf00506t20001, Peinf101Scf00138g01001, Peinf101Scf01633g05003, Peinf101Scf01123g04006, Peinf101Scf00268g08012, Peinf101Scf01044g06064, Peinf101Scf00594g17021, Peinf101Scf04042g00019, Peinf101Scf00665g21021, Peinf101Scf02029g00030, Peinf101Scf01295g00014, Peinf101Scf02889g00032, Peinf101Scf00423g11010, Peinf101Scf00437g01014, Peinf101Scf01734g03005, Peinf101Scf00335g14010, Peinf101Scf01889g03045, Peinf101Scf00067g10009, Peinf101Scf01574g02001, Peinf101Scf00055g08022, Peinf101Scf11408g00008,
Peinf101Scf00035g29007, Peinf101Scf00197g25021, Peinf101Scf01934g00008, Peinf101Scf00009g18011, Peinf101Scf01914g00003, Peinf101Scf00261g08018, Peinf101Scf00223g01009, Peinf101Scf00793g06019, Peinf101Scf00067g14007, Peinf101Scf00267g08008, Peinf101Scf03409g00020, Peinf101Scf00575g04020, Peinf101Ctg13808048g00003, Peinf101Scf00832g03009, Peinf101Scf00866g01003, Peinf101Scf00304g22002, Peinf101Scf01961g01024, Peinf101Scf05569g00022, Peinf101Scf02774g00002, Peinf101Scf01401g01011, Peinf101Scf00961g03019, Peinf101Scf02321g00005, Peinf101Scf00603g01008, Peinf101Scf02274g00009, Peinf101Scf00665g07032,
Peinf101Scf03039g05035, Peinf101Scf01380g02039, Peinf101Scf00421g04003, Peinf101Scf01077g00019, Peinf101Scf00140g29011, Peinf101Scf00962g17012, Peinf101Scf00650g14005, Peinf101Scf01142g06005, Peinf101Scf04218g02028, Peinf101Scf00366g02022, Peinf101Scf04907g00002, Peinf101Scf01271g08036, Peinf101Scf01687g00026, Peinf101Scf02607g00006, Peinf101Scf01550g00012, Peinf101Scf00244g13027, Peinf101Ctg13610670g00002, Peinf101Scf01226g00010, Peinf101Scf01200g09012, Peinf101Scf00047g04025, Peinf101Scf02757g01041, Peinf101Scf00879g07008, Peinf101Scf00305g00005, Peinf101Scf01427g03010, Peinf101Scf00336g08016,
Peinf101Scf01075g00001, Peinf101Scf00792g02018, Peinf101Scf00590g43005, Peinf101Scf00128g01014, Peinf101Scf01077g20030, Peinf101Scf00255g06072, Peinf101Scf00351g06006, Peinf101Scf00642g03019, Peinf101Scf00102g51012, Peinf101Scf02382g00009, Peinf101Scf00123g09009, Peinf101Scf00801g01021, Peinf101Scf00404g00037, Peinf101Scf00442g03030, Peinf101Scf01271g04028, Peinf101Scf00019g25043, Peinf101Scf01065g01053, Peinf101Scf01862g04028, Peinf101Scf00594g22021, Peinf101Scf01452g09018, Peinf101Scf01889t00001, Peinf101Scf02030g06003, Peinf101Scf08519g00002, Peinf101Scf00250g00014, Peinf101Scf00146g03024,
Peinf101Scf00692g18021, Peinf101Scf01143g02029, Peinf101Scf00872g15033, Peinf101Scf01317g00026, Peinf101Scf00056g10011, Peinf101Scf02235g07015, Peinf101Scf02695t02001, Peinf101Scf00009g18009, Peinf101Scf00500g02025, Peinf101Scf01349g03022, Peinf101Scf00060g12028, Peinf101Scf03060g00026, Peinf101Scf01208g02028, Peinf101Scf07151g00001, Peinf101Scf03530g00007, Peinf101Scf00452g10006, Peinf101Scf00367g00017, Peinf101Scf00026g01005, Peinf101Scf01329g10003, Peinf101Scf00231g20001, Peinf101Scf00277g10007, Peinf101Scf01933g04004, Peinf101Scf00120g08018, Peinf101Scf02382g05032, Peinf101Scf00782g10041,
Peinf101Scf00269g00004, Peinf101Scf04051g00009, Peinf101Scf00197g12027, Peinf101Scf01200g01003, Peinf101Scf00120g07027, Peinf101Scf00336g02022, Peinf101Scf00060g13017, Peinf101Scf00936g07008, Peinf101Scf02365g00047, Peinf101Scf00095g01011, Peinf101Scf02911g00007, Peinf101Scf02316g00012, Peinf101Scf03728g00004, Peinf101Scf01452g13002, Peinf101Scf03425g00013, Peinf101Scf01701g02021, Peinf101Scf01178g04006, Peinf101Scf00152g09001, Peinf101Scf02318g02055, Peinf101Scf08861g00003, Peinf101Scf00594g06010, Peinf101Scf00441g01012, Peinf101Scf00408g16010, Peinf101Scf00471g01045, Peinf101Scf01172g02033,
Peinf101Scf02972g00002, Peinf101Scf00077g09021, Peinf101Scf01878g05023, Peinf101Scf00107g06003, Peinf101Scf01947g01054, Peinf101Scf00373g00006, Peinf101Scf01539g05007, Peinf101Scf08693g00024, Peinf101Scf00082g20019, Peinf101Scf01482g06033, Peinf101Scf01350g00022, Peinf101Scf02428g00015, Peinf101Scf01612g00009, Peinf101Scf00251g13017, Peinf101Scf02947g00001, Peinf101Scf03526g03029, Peinf101Scf01848g00025, Peinf101Scf00510g00004, Peinf101Scf00133g09010, Peinf101Scf00620g03019, Peinf101Scf01368g08037, Peinf101Scf02148g00028, Peinf101Scf02382g09079, Peinf101Scf01482g14024, Peinf101Scf05332g00015,
Peinf101Scf00265g03027, Peinf101Scf00434g02024, Peinf101Scf00070g02029, Peinf101Scf01318g11022, Peinf101Scf00816g06004, Peinf101Scf01271g01003, Peinf101Scf00482g07016, Peinf101Scf01234g05023, Peinf101Scf00265g01024, Peinf101Scf00049g13009, Peinf101Scf01009g02010, Peinf101Scf00254g00014, Peinf101Scf00235g10017, Peinf101Scf04235g00027, Peinf101Scf01889g10035, Peinf101Scf01120g03013, Peinf101Scf00791g00039, Peinf101Scf01063g12012, Peinf101Scf00692g03008, Peinf101Scf00101g04024, Peinf101Scf00007g05005, Peinf101Scf01730g00033, Peinf101Scf00413g01023, Peinf101Scf00968g07023, Peinf101Scf01143g01017
